A KEGG organism pathway
Organism: Hydrocarboniclastica marina (Prokaryotes > Bacteria > other Gammaproteobacteria > Hydrocarboniclastica)
Derived from the reference map by orthology, which does not show that the pathway is active here.

Reactions
  Sulfate <=> Adenylyl sulfate. ATP + Sulfate <=> Diphosphate + Adenylyl sulfate (R00529, EC 2.7.7.4). Catalysed by sulfate adenylyltransferase subunit 1: soil367_11965; sulfate adenylyltransferase subunit 2: soil367_11960.
  3'-Phosphoadenylyl sulfate => Sulfite. Thioredoxin + 3'-Phosphoadenylyl sulfate <=> Thioredoxin disulfide + Sulfite + Adenosine 3',5'-bisphosphate (R02021, EC 1.8.4.8). Catalysed by phosphoadenosine phosphosulfate reductase: soil367_09985.
  Sulfite <=> Hydrogen sulfide. Hydrogen sulfide + 3 NADP+ + 3 H2O <=> Sulfite + 3 NADPH + 3 H+ (R00858, EC 1.8.1.2). Catalysed by sulfite reductase (NADPH) hemoprotein beta-component: soil367_09675.
  3'-Phosphoadenylyl sulfate => Adenylyl sulfate. 3'-Phosphoadenylyl sulfate + H2O <=> Adenylyl sulfate + Orthophosphate (R00508, EC 3.1.3.7). Catalysed by 3'(2'), 5'-bisphosphate nucleotidase: cysQ (soil367_11300).

Other genes on the map
  soil367_09330: ABC transporter substrate-binding protein [K15551]
  soil367_09335: ABC transporter permease [K15552]
  soil367_08550: sulfonate ABC transporter substrate-binding protein [K15553]
  soil367_08495: ABC transporter permease [K15554]
  soil367_08500: ABC transporter ATP-binding protein [K15555; EC 7.6.2.14]
  soil367_15150: cytochrome

The pathway described above: Sulfur metabolism - Hydrocarboniclastica marina
KEGG pathway hmi00920
Class: Metabolism > Energy metabolism

Sulfur is an essential element for life and the metabolism of organic sulfur compounds plays an important role in the global sulfur cycle. Sulfur occurs in various oxidation states ranging from +6 in sulfate to -2 in sulfide (H2S). Sulfate reduction can occur in both an energy consuming assimilatory pathway and an energy producing dissimilatory pathway. The assimilatory pathway, which is found in a wide range of organisms, produces reduced sulfur compounds for the biosynthesis of S-containing amino acids and does not lead to direct excretion of sulfide. In the dissimilatory pathway, which is restricted to obligatory anaerobic bacterial and archaeal lineages, sulfate (or sulfur) is the terminal electron acceptor of the respiratory chain producing large quantities of inorganic sulfide. Both pathways start from the activation of sulfate by reaction with ATP to form adenylyl sulfate (APS). In the assimilatory pathway APS is converted to 3'-phosphoadenylyl sulfate (PAPS) and then reduced to sulfite, and sulfite is further reduced to sulfide by the assimilatory sulfite reductase. In the dissimilatory pathway APS is directly reduced to sulfite, and sulfite is further reduced to sulfide by the dissimilatory sulfite reductase. The capacity for oxidation of sulfur is quite widespread among bacteria and archaea, comprising phototrophs and chemolithoautotrophs. The SOX (sulfur-oxidation) system is a well-known sulfur oxidation pathway and is found in both photosynthetic and non-photosynthetic sulfur-oxidizing bacteria. Green sulfur bacteria and purple sulfur bacteria carry out anoxygenic photosynthesis with reduced sulfur compounds such as sulfide and elemental sulfur, as well as thiosulfate (in some species with the SOX system), as the electron donor for photoautotrophic growth. In some chemolithoautotrophic sulfur oxidizers (such as Thiobacillus denitrificans), it has been suggested that dissimilatory sulfur reduction enzymes operate in the reverse direction, forming a sulfur oxidation pathway from sulfite to APS and then to sulfate.

Modules complete in this genome
  Cysteine biosynthesis, serine => cysteine (M00021)
